One subsystem of Gut microbiome atlas model msp_1253, a genome-scale metabolic model of unclassified Clostridiales 2 (metagenomic species pangenome msp_1253): 8 reactions.
The model file names no subsystems; reactions are grouped by the subsystem or pathway that their identifiers have in BiGG, VMH, KEGG or MetaCyc, so a group may be only a fragment of its pathway.

- ATP + Ala-Ala + UDP-N-acetylmuramoyl-L-alanyl-D-glutamyl-L-lysine → ADP + Phosphate + H+ + UDP-N-acetylmuramoyl-L-alanyl-D-glutamyl-L-lysyl-D-alanyl-D-alanine in the cytosol. UDP-N-acetylmuramoyl-L-alanyl-D-glutamyl-L-lysine:alanyl-D-alanine (EC 6.3.2.10), no gene assigned.
- ATP + Ala-Ala + UDP-N-acetylmuramoyl-L-alanyl-gamma-D-glutamyl-L-lysine → ADP + Phosphate + H+ + UDPMurAc(oyl-L-Ala-D-gamma-Glu-L-Lys-D-Ala-D-Ala) in the cytosol. UDP-N-acetylmuramoyl-L-alanyl-D-glutamyl-L-lysine:alanyl-D-alanine (EC 6.3.2.10), no gene assigned.
- Undecaprenylphosphate + UDPMurAc(oyl-L-Ala-D-gamma-Glu-L-Lys-D-Ala-D-Ala) ⇌ UMP + MurAc(oyl-L-Ala-D-gamma-Glu-L-Lys-D-Ala-D-Ala)-diphospho- undecaprenol in the cytosol. UDPMurAc(oyl-L-Ala-D-gamma-Glu-L-Lys-D-Ala-D-Ala):undecaprenyl- (EC 2.7.8.13), no gene assigned.
- Undecaprenylphosphate + UDP-N-acetylmuramoyl-L-alanyl-D-glutamyl-6-carboxy-L-lysyl-D-alanyl- D-alanine ⇌ UMP + Undecaprenyl-diphospho-N-acetylmuramoyl-L-alanyl-D-glutamyl-meso-2-6-diaminopimeloyl-D-alanyl-D-alanine in the cytosol. UDPMurAc(oyl-L-Ala-D-gamma-Glu-L-Lys-D-Ala-D-Ala):undecaprenyl- (EC 2.7.8.13), no gene assigned.
- UDP-N-acetylglucosamine + Undecaprenyl-diphospho-N-acetylmuramoyl-L-alanyl-D-glutamyl-meso-2-6-diaminopimeloyl-D-alanyl-D-alanine ⇌ UDP + Undecaprenyl-diphospho-N-acetylmuramoyl--N-acetylglucosamine-L-ala-D-glu-meso-2-6-diaminopimeloyl-D-ala-D-ala in the cytosol. UDP-N-acetylglucosamine-N-acetylmuramyl-(pentapeptide)pyrophosphoryl-undecaprenol N-acetylglucosamine transferase (EC 2.4.1.227), no gene assigned.
- UDP-N-acetylglucosamine + MurAc(oyl-L-Ala-D-gamma-Glu-L-Lys-D-Ala-D-Ala)-diphospho- undecaprenol ⇌ UDP + Undecaprenyl-diphospho-N-acetylmuramoyl-(N-acetylglucosamine)-L-alanyl-gamma-D-glutamyl-L-lysyl-D-alanyl-D-alanine in the cytosol. UDP-N-acetylglucosamine-N-acetylmuramyl-(pentapeptide)pyrophosphoryl-undecaprenol N-acetylglucosamine transferase (EC 2.4.1.227), no gene assigned.
- ATP + NH3 + Undecaprenyl-diphospho-N-acetylmuramoyl-(N-acetylglucosamine)-L-alanyl-gamma-D-glutamyl-L-lysyl-D-alanyl-D-alanine → ADP + Phosphate + H+ + Undecaprenyl-diphospho-N-acetylmuramoyl-(N-acetylglucosamine)-L-alanyl-D-isoglutaminyl-L-lysyl-D-alanyl-D-alanine in the cytosol. Undecaprenyl-diphospho-N-acetylmuramoyl-(N-acetylglucosamine)- (EC 6.3.1.2), no gene assigned.
- H2O + Bactoprenyl diphosphate → Phosphate + H+ + Undecaprenylphosphate in the cytosol. Undecaprenyl-diphosphate phosphohydrolase (EC 3.6.1.27), no gene assigned.

Subsystem: Peptidoglycan biosynthesis